Organism: Corynebacterium gerontici. Proteins placed by automatic annotation (unreviewed entries).

Other members. Genes: entF (CGERO_09140, A0A3G6J2E2)

Pathway: mycobactin biosynthesis (siderophore biosynthesis) in Corynebacterium gerontici.
